Chlorocyclohexane and chlorobenzene degradation - Tomitella fengzijianii
KEGG pathway toy00361
Organism: Tomitella fengzijianii (Prokaryotes > Bacteria > Actinomycetota > Tomitella)
Projected from a reference pathway through KEGG orthologs, so not all of it need apply to this organism.
Class: Metabolism > Xenobiotics biodegradation and metabolism

[Reactions]
Benzene => Phenol. Benzene + Oxygen + NADH + H+ <=> Phenol + NAD+ + H2O (R10042, EC 1.14.13.244). Catalysed by phenol/toluene 2-monooxygenase (NADH) P3/A3: FO059_13975; phenol/toluene 2-monooxygenase (NADH) P1/A1: FO059_13965; phenol/toluene 2-monooxygenase (NADH) P2/A2: FO059_13970; phenol/toluene 2-monooxygenase (NADH) P4/A4: FO059_13980; phenol/toluene 2-monooxygenase (NADH) P5/A5: FO059_13985.
Phenol => Catechol. Phenol + Oxygen + NADH + H+ <=> Catechol + NAD+ + H2O (R10043, EC 1.14.13.244). Catalysed by phenol/toluene 2-monooxygenase (NADH) P3/A3: FO059_13975; phenol/toluene 2-monooxygenase (NADH) P1/A1: FO059_13965; phenol/toluene 2-monooxygenase (NADH) P2/A2: FO059_13970; phenol/toluene 2-monooxygenase (NADH) P4/A4: FO059_13980; phenol/toluene 2-monooxygenase (NADH) P5/A5: FO059_13985.
2,5-Dichloro-carboxymethylenebut-2-en-4-olide => 2,5-Dichloro-4-oxohex-2-enedioate. 2,5-Dichloro-carboxymethylenebut-2-en-4-olide + H2O <=> 2,5-Dichloro-4-oxohex-2-enedioate (R06835, EC 3.1.1.45). Catalysed by carboxymethylenebutenolidase: FO059_02490.
cis-2-Chloro-4-carboxymethylenebut-2-en-1,4-olide => 2-Chloromaleylacetate. cis-2-Chloro-4-carboxymethylenebut-2-en-1,4-olide + H2O <=> 2-Chloromaleylacetate (R05511, EC 3.1.1.45). Catalysed by carboxymethylenebutenolidase: FO059_02490.
trans-4-Carboxymethylenebut-2-en-4-olide => 2-Maleylacetate. trans-4-Carboxymethylenebut-2-en-4-olide + H2O <=> 2-Maleylacetate (R06838, EC 3.1.1.45). Catalysed by carboxymethylenebutenolidase: FO059_02490.
4-Chlorocatechol => 3-Chloro-cis,cis-muconate. 4-Chlorocatechol + Oxygen <=> 3-Chloro-cis,cis-muconate (R04258, EC 1.13.11.1). Catalysed by catechol 1,2-dioxygenase: catA (FO059_13945).
cis-4-Carboxymethylenebut-2-en-4-olide => 2-Maleylacetate. cis-4-Carboxymethylenebut-2-en-4-olide + H2O <=> 2-Maleylacetate (R03893, EC 3.1.1.45). Catalysed by carboxymethylenebutenolidase: FO059_02490.
3-Chloro-cis,cis-muconate => Protoanemonin. 3-Chloro-cis,cis-muconate <=> Protoanemonin + Hydrochloric acid + CO2 (R05390, EC 5.5.1.1). Catalysed by muconate cycloisomerase: FO059_13940.
Protoanemonin => cis-Acetylacrylate. Protoanemonin + H2O <=> cis-Acetylacrylate (R05510, EC 3.1.1.45). Catalysed by carboxymethylenebutenolidase: FO059_02490.
Tetrachlorocatechol => Tetrachloro-cis,cis-muconate. Tetrachlorocatechol + Oxygen <=> Tetrachloro-cis,cis-muconate (R09134, EC 1.13.11.1). Catalysed by catechol 1,2-dioxygenase: catA.
2,3,5-Trichlorodienelactone => 2,3,5-Trichloromaleylacetate. 2,3,5-Trichlorodienelactone + H2O <=> 2,3,5-Trichloromaleylacetate (R09136, EC 3.1.1.45). Catalysed by carboxymethylenebutenolidase: FO059_02490.
